AGORA2 Lachnospiraceae nov ERR2230113, a genome-scale metabolic model of Lachnospiraceae nov ERR2230113: subsystems with one or two reactions
Reactions are grouped by the subsystem they have in other AGORA2 strains.

Carbon fixation pathways in prokaryotes
- 3-hydroxypropanoyl-CoA(4-) <-> H2O + acryloyl-CoA(4-) in the cytoplasm. 3-Hydroxypropionyl-CoA hydro-lyase, encoded by ERR2230113.contigs.RAST.CDS.2575 or ERR2230113.contigs.RAST.CDS.2582 or ERR2230113.contigs.RAST.CDS.2578 or ERR2230113.contigs.RAST.CDS.2927.

Glutathione metabolism
- L-cysteinylglycine + H2O -> L-cysteine + Glycine in the cytoplasm. Alanyl Aminopeptidase (Cys-Gly) (EC 3.4.11.1, 3.4.11.2, 3.4.11.23, 3.4.13.-, 3.4.13.18), encoded by ERR2230113.contigs.RAST.CDS.4112 or ERR2230113.contigs.RAST.CDS.2819 or ERR2230113.contigs.RAST.CDS.1806 or ERR2230113.contigs.RAST.CDS.2171 or ERR2230113.contigs.RAST.CDS.5284 or ERR2230113.contigs.RAST.CDS.5780 or ERR2230113.contigs.RAST.CDS.2479.
- L-cysteinylglycine + L-glutamate -> Reduced glutathione + H2O in the cytoplasm. Gamma-glutamyltransferase (EC 2.3.2.2), no gene assigned.

Respiration
- ADP [cytoplasm] + 4 H+ [extracellular] + phosphate [cytoplasm] -> ATP [cytoplasm] + H2O [cytoplasm] + 3 H+ [cytoplasm]. ATP synthase (four protons for one ATP) (EC 3.6.3.14), encoded by unknown gene and ERR2230113.contigs.RAST.CDS.3884 and ERR2230113.contigs.RAST.CDS.3882 and ERR2230113.contigs.RAST.CDS.3881 and ERR2230113.contigs.RAST.CDS.3885 and unknown genes and ERR2230113.contigs.RAST.CDS.3883 and unknown gene.
- 2 H+ [cytoplasm] + 0.5 O2 [cytoplasm] + Ubiquinol-8 [cytoplasm] -> H2O [cytoplasm] + 2 H+ [extracellular] + Ubiquinone-8 [cytoplasm]. cytochrome oxidase bd (ubiquinol-8: 2 protons) (EC 1.10.3.14), encoded by unknown genes and (ERR2230113.contigs.RAST.CDS.4120 or ERR2230113.contigs.RAST.CDS.3452) and (ERR2230113.contigs.RAST.CDS.3453 or ERR2230113.contigs.RAST.CDS.5845 or ERR2230113.contigs.RAST.CDS.4119 or ERR2230113.contigs.RAST.CDS.4118 or ERR2230113.contigs.RAST.CDS.5844) and unknown gene.

Biotin metabolism
- Holocarboxylase (biotin covalent bound to Lys residue of apoC) + ATP + Bicarbonate -> ADP + Carboxybiotin-carboxyl-carrier protein + H+ + phosphate in the cytoplasm. biotin-carboxyl-carrier-protein:carbon-dioxide ligase (ADP-forming), encoded by ERR2230113.contigs.RAST.CDS.1780 and ERR2230113.contigs.RAST.CDS.1345 and ERR2230113.contigs.RAST.CDS.1778 and unknown gene.

Benzoate degradation
- 2-Carboxy-2,5-dihydro-5-oxofuran-2-acetate + H+ -> 5-Oxo-4,5-dihydrofuran-2-acetate + CO2 in the cytoplasm. 4-carboxymuconolactone decarboxylase (EC 4.1.1.44), encoded by ERR2230113.contigs.RAST.CDS.321 or ERR2230113.contigs.RAST.CDS.4301.
- cis,cis-Muconate + H+ <-> mucolactone in the cytoplasm. muconate cycloisomerase (EC 5.5.1.1), encoded by ERR2230113.contigs.RAST.CDS.2279.

Nucleotide sugar metabolism
- dTTP + D-Glucose 1-phosphate + H+ -> dTDP-glucose(2-) + Diphosphate in the cytoplasm. Glucose-1-Phosphate Thymidylyltransferase (EC 2.7.7.24), encoded by ERR2230113.contigs.RAST.CDS.5149.
- dTDP-glucose(2-) -> dTDP-4-dehydro-6-deoxy-alpha-D-glucose(2-) + H2O in the cytoplasm. DTDPglucose 4, 6-Dehydratase (EC 4.2.1.46), encoded by ERR2230113.contigs.RAST.CDS.5150.

tRNA Charging
- ATP + L-glutamate + tRNA (Glu) -> AMP + L-Glutamyl-tRNA(Glu) + Diphosphate in the cytoplasm. Glutamyl-tRNA synthetase (EC 6.1.1.17), encoded by ERR2230113.contigs.RAST.CDS.1520.

Lipopolysaccharide biosynthesis
- D-Glycero-D-manno-heptose 1,7-bisphosphate + H2O -> D-Glycero-D-manno-heptose 1-phosphate + phosphate in the cytoplasm. D-glycero-D-manno-heptose 1,7-bisphosphate phosphatase (EC 3.1.3.82, 3.1.3.83), encoded by ERR2230113.contigs.RAST.CDS.5207.
- dTDP-4-dehydro-6-deoxy-L-mannose(2-) + H+ + NADPH <-> dTDP-L-rhamnose + NADP+ in the cytoplasm. dTDP-4-dehydrorhamnose reductase, reversible (EC 1.1.1.133), encoded by ERR2230113.contigs.RAST.CDS.4603 or ERR2230113.contigs.RAST.CDS.5151 or ERR2230113.contigs.RAST.CDS.5560.

Miscellaneous
- CO2 + H2O <-> H+ + Bicarbonate in the cytoplasm. Carboxylic Acid Dissociation (EC 4.2.1.1), no gene assigned.

Squalene and cholesterol synthesis
- Isopentenyl diphosphate <-> Dimethylallyl diphosphate in the cytoplasm. Isopentenyl-Diphosphate D-Isomerase (EC 5.3.3.2), encoded by ERR2230113.contigs.RAST.CDS.1286.

Naphthalene degradation
- 2-Methylnaphthalene + Fumarate -> Naphthyl-2-methyl-succinic acid in the cytoplasm. Spore photoproduct lyase (EC 4.1.99.-), encoded by ERR2230113.contigs.RAST.CDS.2995.
- Naphthyl-2-methyl-succinic acid + Succinyl-CoA <-> Naphthyl-2-methyl-succinyl-CoA + Succinate in the cytoplasm. Acetyl-CoA:acetoacetyl-CoA transferase, alpha subunit (EC 2.8.3.8) (EC 2.8.3.-), encoded by unknown gene and (ERR2230113.contigs.RAST.CDS.2977 or ERR2230113.contigs.RAST.CDS.2925).

Oxidative phosphorylation
- H2O + Diphosphate -> H+ + 2 phosphate in the cytoplasm. Inorganic Diphosphatase (EC 3.6.1.1), encoded by ERR2230113.contigs.RAST.CDS.1552 or ERR2230113.contigs.RAST.CDS.5338.

Lipoate metabolism
- ATP + Lipoate <-> lipoyl-AMP(1-) + Diphosphate in the cytoplasm. RE1944 (EC 2.3.1.65), encoded by ERR2230113.contigs.RAST.CDS.2606.

Biosynthesis of siderophore group nonribosomal peptides
- Isochorismate -> Pyruvate + Salicylic acid, o-Hydroxybenzoic acid in the cytoplasm. Isochorismate pyruvate-lyase (salicylate-forming) (EC 4.1.99.-), encoded by ERR2230113.contigs.RAST.CDS.2995.

Selenoamino acid metabolism
- ATP + H2O + Selenide -> AMP + phosphate + Selenophosphate in the cytoplasm. Selenophosphate Synthase (EC 2.7.9.3), encoded by ERR2230113.contigs.RAST.CDS.3287.

ROS detoxification
- 2 H+ + 2 superoxide -> Hydrogen peroxide + O2 in the cytoplasm. Superoxide Dismutase (EC 1.15.1.1), encoded by ERR2230113.contigs.RAST.CDS.1246 or ERR2230113.contigs.RAST.CDS.467.
- Hydrogen peroxide + Reduced thioredoxin -> 2 H2O + Oxidized thioredoxin in the cytoplasm. hydrogen peroxide reductase (thioredoxin) (EC 1.11.1.7), encoded by ERR2230113.contigs.RAST.CDS.5201 or ERR2230113.contigs.RAST.CDS.810 or ERR2230113.contigs.RAST.CDS.4533.

Others
- H2O + Peptide-L-methionine + Oxidized thioredoxin <-> Peptide-L-methionine (R)-S-oxide + Reduced thioredoxin in the cytoplasm. Peptide-methionine thioredoxin-disulfide S-oxidoreductase, encoded by ERR2230113.contigs.RAST.CDS.3797.

Sulfur metabolism
- H+ + NADPH + Oxidized thioredoxin <-> NADP+ + Reduced thioredoxin in the cytoplasm. Thioredoxin reductase (EC 1.8.1.9), encoded by ERR2230113.contigs.RAST.CDS.2847 or ERR2230113.contigs.RAST.CDS.4532 or ERR2230113.contigs.RAST.CDS.286 or ERR2230113.contigs.RAST.CDS.1862.